Pyruvate fermentation to lactate in Mesobacillus selenatarsenatis SF-1

Class: Fermentation. Proteins placed by automatic annotation (unreviewed entries).

Sub-pathway: (S)-lactate from pyruvate
Step 1 of 1: L-lactate dehydrogenase (EC 1.1.1.27). Genes: ldh (SAMD00020551_1806, A0A0A8X0Y4), ldh (SAMD00020551_3607, A0A0A8X672)
  (S)-lactate + NAD(+) = pyruvate + NADH + H(+) [RHEA:23444]
